One subsystem of Gut microbiome atlas model msp_0443, a genome-scale metabolic model of unclassified Parabacteroides (metagenomic species pangenome msp_0443): 3 reactions.
The model file names no subsystems; reactions are grouped by the subsystem or pathway that their identifiers have in BiGG, VMH, KEGG or MetaCyc, so a group may be only a fragment of its pathway.

reaction | equation | compartment | EC | gene rule | PMID
D-Fructose 6-phosphate:D-glyceraldehyde-3-phosphate glycolaldehyde | D-fructose-6-phosphate + Glyceraldehyde3-phosphate <-> D-Xylulose5-phosphate + D-Erythrose4-phosphate | cytosol | 2.2.1.1 | - | -
Sedoheptulose 1,7-bisphosphate D-glyceraldehyde-3-phosphate-lyase | Sedoheptulose 1,7-bisphosphate <-> Glycerone-phosphate + D-Erythrose4-phosphate | cytosol | 4.1.2.13 | - | -
ATP:sedoheptulose 7-phosphate | ATP + Volemulose -> ADP + Sedoheptulose7-phosphate | cytosol | 2.7.1.14 | - | -

Subsystem: Carbon fixation in photosynthetic organisms